Cytokinins 7-N-glucoside biosynthesis

Organism: Phoenix dactylifera
Source: Plant Reactome R-PDA-1119292; GO: cytokinin biosynthetic process (GO:0009691)

Inferred computationally, by protein orthology, from the curated rice pathway; names of forms and residue numbers follow that pathway's proteins.

Part of: Hormone signaling, transport, and metabolism

Steps (the source gives no order):

1. trans-zeatin+UDP-D-glucose->trans-zeatin-7-N-glucoside+UDP
Equation: trans-zeatin + UDP-Glc => trans-zeatin-7-N-glucoside + UDP
Takes place in: cytosol
Where:
  UDP-Glc = UDP-alpha-D-glucose(2-)

2. dihydrozeatin+UDP-D-glucose->dihydrozeatin-7-N-dihydrozeatin+UDP
Equation: dihydrozeatin + UDP-Glc => dihydrozeatin-7-N-dihydrozeatin + UDP
Takes place in: cytosol

3. isopentenyladenine+UDP-D-glucose->isopentenyladenine-7-N-glucoside+UDP
Equation: isopentenyladenine + UDP-Glc => isopentenyladenine-7-N-glucoside + UDP
Takes place in: cytosol
Where:
  isopentenyladenine = N(6)-dimethylallyladenine

4. benzyladenine+UDP-D-glucose->benzyladenine-7-N-glucoside+UDP
Equation: benzyladenine + UDP-Glc => benzyladenine-7-N-glucoside + UDP
Takes place in: cytosol
Where:
  benzyladenine = N-benzyladenine

5. kinetin+UDP-D-glucose->kinetin-7-N-glucoside+UDP
Equation: kinetin + UDP-Glc => kinetin-7-N-glucoside + UDP
Takes place in: cytosol

6. cis-zeatin+UDP-D-glucose->cis-zeatin-7-N-glucoside+UDP
Equation: cis-zeatin + UDP-Glc => cis-zeatin-7-N-glucoside + UDP
Takes place in: cytosol
Catalyst: UDP glucosyltransferase, hexosyltransferase activity (EC 2.4.1)
Where:
  UDP glucosyltransferase = any of PDK_30s656661g002, Homologues of UDP-glucoronosyl and UDP-glucosyl transferase (LOC_OS02G11640.1)
  Homologues of UDP-glucoronosyl and UDP-glucosyl transferase (LOC_OS02G11640.1) = any of PDK_30s806321g015, PDK_30s1045631g001, PDK_30s910591g003, PDK_30s1196921g004, PDK_30s990121g001, PDK_30s917971g002, PDK_30s990121g002, PDK_30s844271g008, PDK_30s678791g001, PDK_30s1176231g001, PDK_30s1049031g001, PDK_30s680421g001, PDK_30s696031g001, PDK_30s746621g001, PDK_30s1040481g001, PDK_30s839071g002, PDK_30s1196921g005, PDK_30s729021g001, PDK_30s1094891g002

7. trans-zeatin-O-glucoside+UDP-D-glucose->trans-zeatin-O-glucoside-7-N-glucoside+UDP
Equation: trans-zeatin-O-glucoside + UDP-Glc => trans-zeatin-O-glucoside-7-N-glucoside + UDP
Takes place in: cytosol

Genes (20): PDK_30s1040481g001, PDK_30s1045631g001, PDK_30s1049031g001, PDK_30s1094891g002, PDK_30s1176231g001, PDK_30s1196921g004, PDK_30s1196921g005, PDK_30s656661g002, PDK_30s678791g001, PDK_30s680421g001, PDK_30s696031g001, PDK_30s729021g001, PDK_30s746621g001, PDK_30s806321g015, PDK_30s839071g002, PDK_30s844271g008, PDK_30s910591g003, PDK_30s917971g002, PDK_30s990121g001, PDK_30s990121g002